EIF5A hypusination in Probosciger aterrimus

Class: Protein modification. Proteins placed by automatic annotation (unreviewed entries).

Member: deoxyhypusine monooxygenase (EC 1.14.99.29). Genes: Dohh (PROATE_R04726, A0A7K5FI18)
  [eIF5A protein]-deoxyhypusine + AH2 + O2 = [eIF5A protein]-hypusine + A + H2O [RHEA:14101]
